RNA processing > pre-mRNA splicing > U6-associated LSm accessory ribonucleoprotein complex > component LSm4
Digitaria exilis, MapMan bin assignment (PLAZA 5.0)

Identifier: 16.2.3.4
Parent bin: RNA processing > pre-mRNA splicing > U6-associated LSm accessory ribonucleoprotein complex

Genes assigned to this bin (2):
- Dexi5B01G0011780
- Dexi5A01G0011480
